Organism: Durio zibethinus
Source: MapMan bin assignment (PLAZA 5.0)

Subgroup 1 (1):
Duzib205G1906

Subgroup 2 (4):
Duzib106G0837, Duzib128G0412, Duzib151G0877, Duzib212G0691

Subgroup 3 (6):
Duzib133G0869, Duzib160G0200, Duzib187G0374, Duzib192G0204, Duzib235G0010, Duzib268G1751

Subgroup 4 (65):
Duzib041G0402 Duzib052G1247 Duzib068G0978 Duzib068G1123 Duzib068G1426 Duzib084G0872 Duzib084G0900 Duzib093G0445 Duzib093G1329 Duzib093G2241 Duzib106G0404 Duzib106G0571 Duzib116G0145 Duzib128G0738 Duzib132G0962 Duzib133G0682 Duzib138G0437 Duzib138G0559 Duzib138G1857 Duzib147G1155 Duzib147G1322 Duzib147G1625 Duzib150G0082 Duzib150G0380 Duzib150G1148
Duzib151G0140 Duzib160G0269 Duzib160G0851 Duzib168G0002 Duzib168G0365 Duzib168G0439 Duzib170G0079 Duzib170G0669 Duzib187G0569 Duzib187G0703 Duzib187G0707 Duzib187G1268 Duzib187G1982 Duzib192G0678 Duzib205G1291 Duzib205G1544 Duzib205G1735 Duzib205G1847 Duzib211G0202 Duzib213G0152 Duzib213G0984 Duzib235G0329 Duzib235G1451 Duzib248G0528 Duzib248G0663
Duzib248G1612 Duzib251G0087 Duzib251G0165 Duzib251G0364 Duzib251G0598 Duzib264G0677 Duzib264G0753 Duzib264G1018 Duzib268G0104 Duzib268G0541 Duzib268G0901 Duzib268G1195 Duzib268G1475 Duzib268G1511 Duzib268G1742

Subgroup 5 (160):
Duzib041G0072, Duzib041G0535, Duzib041G0657, Duzib052G0253, Duzib052G0316, Duzib052G0719, Duzib052G1172, Duzib052G1244, Duzib068G0492, Duzib068G0507, Duzib068G0915, Duzib068G0996, Duzib068G1043, Duzib084G0101, Duzib084G0738, Duzib084G1024, Duzib084G1131, Duzib084G1224, Duzib084G1325, Duzib093G0363, Duzib093G0424, Duzib093G0904, Duzib093G0936, Duzib093G1084, Duzib093G1105,
Duzib093G1162, Duzib093G1398, Duzib093G1873, Duzib093G2091, Duzib106G0013, Duzib106G0209, Duzib106G0210, Duzib106G0322, Duzib106G0360, Duzib106G0403, Duzib106G0436, Duzib106G0666, Duzib106G0911, Duzib106G1386, Duzib106G1871, Duzib114G0071, Duzib114G0546, Duzib114G1032, Duzib116G0004, Duzib116G0197, Duzib116G0331, Duzib116G0443, Duzib116G0510, Duzib116G0797, Duzib128G0334,
Duzib128G0377, Duzib128G0619, Duzib128G0926, Duzib128G1611, Duzib128G2011, Duzib132G0227, Duzib132G0561, Duzib132G0563, Duzib133G0009, Duzib133G0338, Duzib133G0664, Duzib133G0700, Duzib133G0943, Duzib133G1069, Duzib133G1382, Duzib138G0033, Duzib138G0126, Duzib138G0414, Duzib138G0523, Duzib138G0549, Duzib138G0714, Duzib138G0898, Duzib147G0051, Duzib147G0153, Duzib147G0229,
Duzib147G0236, Duzib147G0296, Duzib147G0707, Duzib147G0757, Duzib147G1706, Duzib150G0507, Duzib150G0762, Duzib150G1004, Duzib150G1533, Duzib150G1570, Duzib151G0647, Duzib151G0864, Duzib151G0879, Duzib160G0682, Duzib168G0278, Duzib168G0321, Duzib168G0567, Duzib168G0859, Duzib168G0865, Duzib168G0985, Duzib168G1186, Duzib168G1422, Duzib168G1708, Duzib168G1781, Duzib168G1851,
Duzib168G2187, Duzib170G0001, Duzib170G0028, Duzib170G0055, Duzib170G0195, Duzib170G0325, Duzib170G0724, Duzib170G0762, Duzib170G0907, Duzib177G0500, Duzib177G0895, Duzib177G1045, Duzib177G1061, Duzib187G0211, Duzib187G0392, Duzib187G0482, Duzib187G0869, Duzib187G0926, Duzib187G1434, Duzib187G1436, Duzib187G1450, Duzib187G1477, Duzib187G1536, Duzib192G0039, Duzib192G0834,
Duzib192G0916, Duzib205G0424, Duzib205G0431, Duzib205G1204, Duzib205G1955, Duzib205G1956, Duzib211G0185, Duzib211G0201, Duzib212G0142, Duzib213G0183, Duzib213G0202, Duzib213G0973, Duzib235G0123, Duzib235G1287, Duzib235G1396, Duzib235G1543, Duzib248G0170, Duzib248G0550, Duzib248G0616, Duzib248G0914, Duzib248G0960, Duzib248G1191, Duzib248G1396, Duzib248G1643, Duzib251G0079,
Duzib251G0313, Duzib264G0646, Duzib264G1174, Duzib268G0132, Duzib268G0571, Duzib268G0706, Duzib268G0814, Duzib268G1014, Duzib268G1602, Duzib268G1824

Subgroup 6 (22):
Duzib052G0059, Duzib068G1252, Duzib084G0238, Duzib093G1740, Duzib106G1336, Duzib133G0075, Duzib133G0314, Duzib138G0428, Duzib138G1146, Duzib147G0463, Duzib147G1486, Duzib151G0103, Duzib151G1021, Duzib168G0625, Duzib170G0641, Duzib205G1270, Duzib211G0193, Duzib212G0898, Duzib248G1097, Duzib251G0073, Duzib251G0706, Duzib268G1471

Subgroup 7 (17):
Duzib128G1878 Duzib106G0534 Duzib133G1032 Duzib084G1129 Duzib114G0425 Duzib133G1462 Duzib138G1453 Duzib268G1425 Duzib205G1235 Duzib106G2022 Duzib114G0825 Duzib068G1045 Duzib106G1738 Duzib128G1860 Duzib128G0125 Duzib093G1079 Duzib114G0408

Subgroup 8 (3):
Duzib187G1141, Duzib213G0182, Duzib268G0819

Subgroup 9 (4):
Duzib151G0634 Duzib084G0022 Duzib052G1169 Duzib205G0119

Subgroup 10 (3):
Duzib248G1345, Duzib251G0205, Duzib268G0080

MapMan bin: Protein homeostasis > ubiquitin-proteasome system > ubiquitin-fold protein conjugation > ubiquitin conjugation (ubiquitylation) > ubiquitin-ligase E3 activities > RING-domain E3 ligase activities
Identifier: 19.2.2.1.4.3
Parent bin: Protein homeostasis > ubiquitin-proteasome system > ubiquitin-fold protein conjugation > ubiquitin conjugation (ubiquitylation) > ubiquitin-ligase E3 activities
Child terms with annotated genes: Protein homeostasis > ubiquitin-proteasome system > ubiquitin-fold protein conjugation > ubiquitin conjugation (ubiquitylation) > ubiquitin-ligase E3 activities > RING-domain E3 ligase activities > RING-C2-class E3 ligase (1); Protein homeostasis > ubiquitin-proteasome system > ubiquitin-fold protein conjugation > ubiquitin conjugation (ubiquitylation) > ubiquitin-ligase E3 activities > RING-domain E3 ligase activities > E3 ubiquitin ligase (LOG2/LUL) (4); Protein homeostasis > ubiquitin-proteasome system > ubiquitin-fold protein conjugation > ubiquitin conjugation (ubiquitylation) > ubiquitin-ligase E3 activities > RING-domain E3 ligase activities > E3 ubiquitin ligase (BRG) (6); Protein homeostasis > ubiquitin-proteasome system > ubiquitin-fold protein conjugation > ubiquitin conjugation (ubiquitylation) > ubiquitin-ligase E3 activities > RING-domain E3 ligase activities > RING-HC-class E3 ligase (65); Protein homeostasis > ubiquitin-proteasome system > ubiquitin-fold protein conjugation > ubiquitin conjugation (ubiquitylation) > ubiquitin-ligase E3 activities > RING-domain E3 ligase activities > RING-H2-class ligase activities (160); Protein homeostasis > ubiquitin-proteasome system > ubiquitin-fold protein conjugation > ubiquitin conjugation (ubiquitylation) > ubiquitin-ligase E3 activities > RING-domain E3 ligase activities > RING-v-class E3 ligase (22); Protein homeostasis > ubiquitin-proteasome system > ubiquitin-fold protein conjugation > ubiquitin conjugation (ubiquitylation) > ubiquitin-ligase E3 activities > RING-domain E3 ligase activities > E3 ubiquitin ligase (SINA) (17); Protein homeostasis > ubiquitin-proteasome system > ubiquitin-fold protein conjugation > ubiquitin conjugation (ubiquitylation) > ubiquitin-ligase E3 activities > RING-domain E3 ligase activities > E3 ubiquitin ligase (DA2) (3); Protein homeostasis > ubiquitin-proteasome system > ubiquitin-fold protein conjugation > ubiquitin conjugation (ubiquitylation) > ubiquitin-ligase E3 activities > RING-domain E3 ligase activities > E3 ubiquitin ligase (PIR) (4); Protein homeostasis > ubiquitin-proteasome system > ubiquitin-fold protein conjugation > ubiquitin conjugation (ubiquitylation) > ubiquitin-ligase E3 activities > RING-domain E3 ligase activities > E3 ubiquitin ligase (SNIPER) (3)
